Pathway: Fat digestion and absorption - Myotis lucifugus (little brown bat)
KEGG pathway mlf04975
Organism: Myotis lucifugus (little brown bat) (Eukaryotes > Animals > Mammals > Chiroptera)
Derived from the reference map by orthology, which does not show that the pathway is active here.
Class: Organismal Systems > Digestive system

Fat is an important energy source from food. More than 95% of dietary fat is long-chain triacylglycerols (TAG), the remaining being phospholipids (4.5%) and sterols. In the small intestine lumen, dietary TAG is hydrolyzed to fatty acids (FA) and monoacylglycerols (MAG) by pancreatic lipase. These products are then emulsified with the help of phospholipids (PL) and bile acids (BA) present in bile to form micelles. Free FAs and MAGs are taken up by the enterocyte where they are rapidly resynthesized in endoplasmic reticulum (ER) to form TAG. PLs from the diet as well as bile - mainly LPA - too are absorbed by the enterocyte and are acylated to form phosphatidic acid (PA), which is also converted into TAG. Absorbed cholesterol (CL) is acylated to cholesterol esters (CE). Within the ER, TAG joins CE and apolipoprotein B (ApoB) to form chylomicrons that enter circulation through the lymph.

[Interactions and regulation (reference wiring, genes placed by orthology)]
* FABP2 binds Fatty acid.
* FABP1 binds Fatty acid.

[Genes]
* ACAT2 (102422045): acetyl-CoA acetyltransferase, cytosolic [K00626; EC 2.3.1.9]
* ACAT1 (102439816): acetyl-CoA acetyltransferase, mitochondrial [K00626; EC 2.3.1.9]
* 102417707: phospholipase A2, membrane associated-like isoform X2 [K01047; EC 3.1.1.4]
* PLA2G12B (102419823): group XIIB secretory phospholipase A2-like protein isoform X2 [K01047; EC 3.1.1.4]
* PLA2G10 (102425307): group 10 secretory phospholipase A2 [K01047; EC 3.1.1.4]
* 102427037: phospholipase A2, membrane associated-like [K01047; EC 3.1.1.4]
* 102427352: phospholipase A2, membrane associated-like [K01047; EC 3.1.1.4]
* PLA2G1B (102427359): phospholipase A2 [K01047; EC 3.1.1.4]
* 102427659: phospholipase A2, membrane associated-like [K01047; EC 3.1.1.4]
* PLA2G2D (102427978): group IID secretory phospholipase A2 [K01047; EC 3.1.1.4]
* PLA2G2F (102428297): group IIF secretory phospholipase A2 [K01047; EC 3.1.1.4]
* PLA2G12A (102429635): group XIIA secretory phospholipase A2 [K01047; EC 3.1.1.4]
* PLA2G2E (102430532): group IIE secretory phospholipase A2 [K01047; EC 3.1.1.4]
* PLA2G5 (102431173): calcium-dependent phospholipase A2 [K01047; EC 3.1.1.4]
* PLA2G2C (102431800): putative inactive group IIC secretory phospholipase A2 [K01047; EC 3.1.1.4]
* PLA2G3 (102441692): LOW QUALITY PROTEIN: group 3 secretory phospholipase A2 [K01047; EC 3.1.1.4]
* PLPP2 (102421861): phospholipid phosphatase 2 isoform X3 [K01080; EC 3.1.3.4, 3.1.3.113, 3.1.3.114, 3.1.3.115]
* PLPP3 (102434953): phospholipid phosphatase 3 [K01080; EC 3.1.3.4, 3.1.3.113, 3.1.3.114, 3.1.3.115]
* PLPP1 (102442212): phospholipid phosphatase 1 isoform X1 [K01080; EC 3.1.3.4, 3.1.3.113, 3.1.3.114, 3.1.3.115]
* ABCA1 (102428362): ATP-binding cassette sub-family A member 1 [K05641]
* ABCG5 (102440650): ATP-binding cassette sub-family G member 5 [K05683]
* ABCG8 (102440954): ATP-binding cassette sub-family G member 8 isoform X2 [K05684]
* CD36 (102430938): platelet glycoprotein 4 [K06259]
* SLC27A4 (102422131): solute carrier family 27 (fatty acid transporter), member 1/4 [K08745; EC 6.2.1.-]
* 102425866: solute carrier family 27 (fatty acid transporter), member 1/4 [K08745; EC 6.2.1.-]
* SLC27A1 (102431985): solute carrier family 27 (fatty acid transporter), member 1/4 [K08745; EC 6.2.1.-]
* FABP1 (102430260): fatty acid-binding protein 1, liver [K08750]
* FABP2 (102433249): fatty acid-binding protein 2, intestinal [K08751]
* APOA1 (102438964): apolipoprotein A-I [K08757]
* APOA4 (102432677): apolipoprotein A-IV [K08760]
* DGAT1 (102424179): diacylglycerol O-acyltransferase 1 [K11155; EC 2.3.1.20, 2.3.1.75, 2.3.1.76]
* DGAT2 (102432364): diacylglycerol O-acyltransferase 2 isoform X1 [K11160; EC 2.3.1.20, 2.3.1.75]
* 102418309: bile salt-activated lipase-like [K12298; EC 3.1.1.3, 3.1.1.13]
* 102431153: LOW QUALITY PROTEIN: bile salt-activated lipase-like [K12298; EC 3.1.1.3, 3.1.1.13]
* 102442628: bile salt-activated lipase isoform X1 [K12298; EC 3.1.1.3, 3.1.1.13]
* 102417672: LOW QUALITY PROTEIN: 1-acyl-sn-glycerol-3-phosphate acyltransferase beta-like [K13509; EC 2.3.1.51]
* AGPAT1 (102430902): 1-acyl-sn-glycerol-3-phosphate acyltransferase alpha isoform X2 [K13509; EC 2.3.1.51]
* 102436358: 1-acyl-sn-glycerol-3-phosphate acyltransferase beta-like [K13509; EC 2.3.1.51]
* SCARB1 (102428887): LOW QUALITY PROTEIN: scavenger receptor class B member 1 [K13885]
* 102434164: pancreatic triacylglycerol lipase [K14073; EC 3.1.1.3]
* PNLIPRP1 (102434478): inactive pancreatic lipase-related protein 1 [K14074; EC 3.1.1.3]
* 102416858: pancreatic lipase-related protein 2-like [K14075; EC 3.1.1.3]
* 102425654: pancreatic lipase-related protein 2-like [K14075; EC 3.1.1.3]
* 102435101: pancreatic lipase-related protein 2-like [K14075; EC 3.1.1.3]
* 102435411: pancreatic lipase-related protein 2-like [K14075; EC 3.1.1.3]
* 102435717: pancreatic lipase-related protein 2-like [K14075; EC 3.1.1.3]
* 102436035: pancreatic lipase-related protein 2-like [K14075; EC 3.1.1.3]
* 102436335: pancreatic lipase-related protein 2-like [K14075; EC 3.1.1.3]
* 102436647: pancreatic lipase-related protein 2-like isoform X1 [K14075; EC 3.1.1.3]
* 111825871: pancreatic lipase-related protein 2-like [K14075; EC 3.1.1.3]
* 102427667: gastric triacylglycerol lipase [K14452; EC 3.1.1.3]
* GOT2 (102424646): aspartate aminotransferase, mitochondrial isoform X1 [K14455; EC 2.6.1.1]
* MOGAT3 (102418323): 2-acylglycerol O-acyltransferase 3 [K14456; EC 2.3.1.20, 2.3.1.22]
* 102417997: 2-acylglycerol O-acyltransferase 2-B-like [K14457; EC 2.3.1.22]
* MOGAT2 (102434450): 2-acylglycerol O-acyltransferase 2 [K14457; EC 2.3.1.22]
* CLPS (102436715): colipase [K14460]
* NPC1L1 (102427415): Niemann-Pick C1-like protein 1 [K14461]
* APOB (102421994): apolipoprotein B-100 [K14462]
* MTTP (102426844): microsomal triglyceride transfer protein large subunit [K14463]
